Pathway: Butanoate metabolism - Allostella sp. ATCC 35155
KEGG pathway stel00650
Organism: Allostella sp. ATCC 35155 (Prokaryotes > Bacteria > Alphaproteobacteria > Allostella)
Projected from a reference pathway through KEGG orthologs, so not all of it need apply to this organism.
Class: Metabolism > Carbohydrate metabolism

Ketone body biosynthesis, acetyl-CoA => acetoacetate/3-hydroxybutyrate/acetone (module M00088, partly present):
1) Acetyl-CoA <=> Acetoacetyl-CoA. 2 Acetyl-CoA <=> CoA + Acetoacetyl-CoA (R00238, EC 2.3.1.16, 2.3.1.9). Catalysed by acetyl-CoA C-acetyltransferase: STAQ_44420, STAQ_14270, STAQ_19490, STAQ_32100.
2) Acetoacetyl-CoA + Acetyl-CoA => (S)-3-Hydroxy-3-methylglutaryl-CoA. Reaction R01978. No gene is listed for this step.
3) (S)-3-Hydroxy-3-methylglutaryl-CoA => Acetoacetate + Acetyl-CoA. (S)-3-Hydroxy-3-methylglutaryl-CoA <=> Acetyl-CoA + Acetoacetate (R01360, EC 4.1.3.4). Catalysed by hydroxymethylglutaryl-CoA lyase: STAQ_04560, STAQ_09880, hmgcL (STAQ_21380), STAQ_33380.
4) Acetoacetate <=> (R)-3-Hydroxybutanoate. (R)-3-Hydroxybutanoate + NAD+ <=> Acetoacetate + NADH + H+ (R01361, EC 1.1.1.30). Catalysed by 3-hydroxybutyrate dehydrogenase: STAQ_01330, bdhA1 (STAQ_07230), STAQ_24920.
5) From the product of step 3: Acetoacetate => Acetone. Acetoacetate <=> Acetone + CO2 (R01366, EC 4.1.1.4). Catalysed by acetoacetate decarboxylase: adc (STAQ_24930).

GABA (gamma-Aminobutyrate) shunt (module M00027, partly present):
1) L-Glutamate => 4-Aminobutanoate. Reaction R00261. No gene is listed for this step.
2) 4-Aminobutanoate <=> Succinate semialdehyde. 4-Aminobutanoate + Pyruvate <=> Succinate semialdehyde + L-Alanine (R10178, EC 2.6.1.96). Catalysed by 4-aminobutyrate---pyruvate transaminase: STAQ_39730, STAQ_14060, STAQ_26950.
3) Succinate semialdehyde => Succinate. Succinate semialdehyde + NAD+ + H2O <=> Succinate + NADH + H+ (R00713, EC 1.2.1.16). Catalysed by succinate-semialdehyde dehydrogenase / glutarate-semialdehyde dehydrogenase: gabD (STAQ_36530), STAQ_36890. Alternatively: Succinate semialdehyde + NADP+ + H2O <=> Succinate + NADPH + H+ (R00714, EC 1.2.1.16, 1.2.1.79). Catalysed by succinate-semialdehyde dehydrogenase / glutarate-semialdehyde dehydrogenase: gabD, STAQ_36890.

Further reactions:
Acetoacetate => Acetoacetyl-CoA. ATP + Acetoacetate + CoA <=> AMP + Diphosphate + Acetoacetyl-CoA (R01357, EC 6.2.1.16). Catalysed by acetoacetyl-CoA synthetase: STAQ_04730.
Succinate <=> Fumarate. Quinone + Succinate <=> Hydroquinone + Fumarate (R02164, EC 1.3.5.1). Catalysed by succinate dehydrogenase flavoprotein subunit: STAQ_45520, STAQ_13230; succinate dehydrogenase iron-sulfur subunit: STAQ_45530; succinate dehydrogenase cytochrome b subunit: sdhC (STAQ_45500); succinate dehydrogenase membrane anchor subunit: STAQ_45510.
(R)-Malate <=> Pyruvate. (R)-Malate + NAD+ <=> Pyruvate + CO2 + NADH + H+ (R00215, EC 1.1.1.83). Catalysed by tartrate dehydrogenase/decarboxylase / D-malate dehydrogenase: STAQ_44780.
Pyruvate => (S)-2-Acetolactate. (S)-2-Acetolactate + CO2 <=> 2 Pyruvate (R00226, EC 2.2.1.6). Catalysed by acetolactate synthase I/II/III large subunit: STAQ_37020, STAQ_41940, STAQ_44750, STAQ_46180, STAQ_50390, ilvB_1 (STAQ_01510), ilvB_2 (STAQ_02110), STAQ_07400, STAQ_09010, STAQ_19360, STAQ_28760; acetolactate synthase I/III small subunit: ilvH (STAQ_28750).
(R)-Acetoin <=> (R,R)-Butane-2,3-diol. (R,R)-Butane-2,3-diol + NAD+ <=> (R)-Acetoin + NADH + H+ (R02946, EC 1.1.1.4). Catalysed by meso-butanediol dehydrogenase / (S,S)-butanediol dehydrogenase / diacetyl reductase: STAQ_22550.
Diacetyl => (R)-Acetoin. (R)-Acetoin + NAD+ <=> Diacetyl + NADH + H+ (R02855, EC 1.1.1.303). Catalysed by meso-butanediol dehydrogenase / (S,S)-butanediol dehydrogenase / diacetyl reductase: STAQ_22550.
Diacetyl => (S)-Acetoin. Diacetyl + NADH + H+ <=> (S)-Acetoin + NAD+ (R09078, EC 1.1.1.304). Catalysed by meso-butanediol dehydrogenase / (S,S)-butanediol dehydrogenase / diacetyl reductase: STAQ_22550.
(S)-Acetoin <=> (S,S)-Butane-2,3-diol. (S,S)-Butane-2,3-diol + NAD+ <=> (S)-Acetoin + NADH + H+ (R03707, EC 1.1.1.76). Catalysed by meso-butanediol dehydrogenase / (S,S)-butanediol dehydrogenase / diacetyl reductase: STAQ_22550.
Pyruvate => Acetyl-CoA. 2 Reduced ferredoxin + Acetyl-CoA + CO2 + 2 H+ <=> 2 Oxidized ferredoxin + Pyruvate + CoA (R01196, EC 1.2.7.11). Catalysed by 2-oxoglutarate/2-oxoacid ferredoxin oxidoreductase subunit alpha: STAQ_01950; 2-oxoglutarate/2-oxoacid ferredoxin oxidoreductase subunit beta: STAQ_01960.
Butanoyl-CoA => Crotonoyl-CoA. Butanoyl-CoA + FAD <=> FADH2 + Crotonoyl-CoA (R01175, EC 1.3.8.1). Catalysed by butyryl-CoA dehydrogenase: STAQ_36110, mmgC (STAQ_08420).
Crotonoyl-CoA <=> (S)-3-Hydroxybutanoyl-CoA. (S)-3-Hydroxybutanoyl-CoA <=> Crotonoyl-CoA + H2O (R03026, EC 4.2.1.150, 4.2.1.17). Catalysed by enoyl-CoA hydratase: STAQ_50570; short-chain-enoyl-CoA hydratase: STAQ_36090, paaG (STAQ_04630).
(S)-3-Hydroxybutanoyl-CoA <=> Acetoacetyl-CoA. (S)-3-Hydroxybutanoyl-CoA + NAD+ <=> Acetoacetyl-CoA + NADH + H+ (R01975, EC 1.1.1.35). Catalysed by 3-hydroxyacyl-CoA dehydrogenase: STAQ_09190, STAQ_14280.
(S)-3-Hydroxybutanoyl-CoA <=> Acetoacetyl-CoA. (S)-3-Hydroxybutanoyl-CoA + NADP+ <=> Acetoacetyl-CoA + NADPH + H+ (R01976, EC 1.1.1.157). Catalysed by 3-hydroxybutyryl-CoA dehydrogenase: STAQ_37650, STAQ_44190, STAQ_50400, STAQ_33510.
(R)-3-Hydroxybutanoyl-CoA <=> Acetoacetyl-CoA. (R)-3-Hydroxybutanoyl-CoA + NADP+ <=> Acetoacetyl-CoA + NADPH + H+ (R01977, EC 1.1.1.36). Catalysed by acetoacetyl-CoA reductase: STAQ_44430.
(R)-3-Hydroxybutanoyl-CoA <=> Crotonoyl-CoA. (R)-3-Hydroxybutanoyl-CoA <=> Crotonoyl-CoA + H2O (R03027, EC 4.2.1.55). Catalysed by 3-hydroxybutyryl-CoA dehydratase: phaJ (STAQ_47750).
(R)-3-Hydroxybutanoyl-CoA <=> Poly-beta-hydroxybutyrate. n (R)-3-Hydroxybutanoyl-CoA <=> Poly-beta-hydroxybutyrate + n CoA (R04254, EC 2.3.1.304). Catalysed by poly[(R)-3-hydroxyalkanoate] polymerase subunit PhaC: STAQ_44410, STAQ_24870.
Poly-beta-hydroxybutyrate <=> (R)-3-((R)-3-Hydroxybutanoyloxy)butanoate. Poly-beta-hydroxybutyrate + H2O <=> Poly[(R)-3-hydroxybutanoate]x + (R)-3-((R)-3-Hydroxybutanoyloxy)butanoate (R05118, EC 3.1.1.75). Catalysed by poly(3-hydroxybutyrate) depolymerase: STAQ_45930.
4-Hydroxybutanoic acid <=> Succinate semialdehyde. 4-Hydroxybutanoic acid + NAD+ <=> Succinate semialdehyde + NADH + H+ (R01644, EC 1.1.1.61). Catalysed by 4-hydroxybutyrate dehydrogenase: gbd (STAQ_13280); 4-hydroxybutyrate dehydrogenase / sulfolactaldehyde 3-reductase: STAQ_18190.
Maleic acid <=> Fumarate (R01087, EC 5.2.1.1). Catalysed by maleate isomerase: STAQ_12930.
2-Hydroxyglutarate <=> 2-Hydroxyglutaryl-CoA. Acetyl-CoA + 2-Hydroxyglutarate <=> Acetate + 2-Hydroxyglutaryl-CoA (R04000, EC 2.8.3.12). Catalysed by glutaconate CoA-transferase, subunit A: gctA (STAQ_22830); glutaconate CoA-transferase, subunit B: STAQ_22820.
meso-2,3-Butanediol <=> (R)-Acetoin. meso-2,3-Butanediol + NAD+ <=> (R)-Acetoin + NADH + H+ (R10505, EC 1.1.1.-). Catalysed by meso-butanediol dehydrogenase / (S,S)-butanediol dehydrogenase / diacetyl reductase: STAQ_22550.
